EMBL GEMs Clostridium neonatale LCDC no 99 A 005: Exchange and demand reactions
Organism: Clostridium neonatale LCDC no 99 A 005
171 reactions.

Boundary reactions, extracellular space, both ways: D-Glucose; H2O; 1,4-alpha-D-glucan; H+; 2 Hydroxymethyl phenol; 2-Phosphoglycolate; L-Leucine; 4-Aminobenzoate; 4-Hydroxybenzaldehyde; 4-Hydroxybenzoate; L-Alanine; Chloride; 5-Methylthio-D-ribose; 6-Phospho-D-gluconate; Dextrin; Starch; L-Arabinose; Acetaldehyde; N-Acetyl-D-glucosamine; Acetate; Choline; Phosphate; Riboflavin; Ammonium; Adenine; L-Malate; D-Alanyl-D-alanine; L-Cysteine; D-Alanine; L-Glutamine; Glycine; L-Serine; L-Threonine; L-Arginine; Allantoin; Cys-Gly; Maltose; Maltotriose; Starch n=1200 repeat units (300 repeat units amylose, 900 repeat units amylopectin, corresponds to potatoe starch); Amylose (n=300 repeat units, alpha-1,4-glc); D Arabinose; Fe3+; Arbutin; L-Lysine; Ornithine; L-Aspartate; Potassium; L-Proline; Cellobiose; Methanol; Alpha Methyl D glucoside; Beta Methylglucoside; Butyrate (n-C4:0); Benzaldehyde; Benzoate; Calcium; 1,5-Diaminopentane; Citrate; Magnesium; Mn2+; Co2+; Zinc; Succinate; Formate; Oxalate; CO2; Cytosine; Cu2+; O2; L-Glutamate; 2-Dehydro-3-deoxy-D-gluconate; D-Lactate; Deoxyribose; D-Serine; Ethanolamine; Ethanol; H2; Fe2+; Folate; D-Fructose; L-Fucose; Fumarate; Sn-Glycero-3-phosphoethanolamine; Glycerophosphoglycerol; Glycerophosphoserine; D-Galactose; D-Glucosamine; Reduced glutathione; D-Glucuronate; Beta-1,3/1,4-glucan (Barley, n=6, Glc beta1->3,4 Glc); Beta-1,3/1,4-glucan (Barley, n=4, Glc beta1->3,4 Glc); Glycerol 3-phosphate; D-Glyceraldehyde; Glycine betaine; Glycogen (n=1500 repeat units) (glc alpha 1,4/6 glc); Glycerol; Oxidized glutathione; Hydrogen peroxide; Guanine; Hydrogen sulfide; Protoheme; 4-Hydroxyphenylacetate; Hydroquinone; Hypoxanthine; Taurine; L-Isoleucine; Myo-Inositol; Alpha L Arabinan; Lactose; L-Lactate; Laminaribiose; Laminarin (n=30 repeat units, beta -1,3 glc); D-Mannose; Two linked disacharide pentapeptide murein units (uncrosslinked, middle of chain); Two disacharide linked murein units, pentapeptide crosslinked tetrapeptide (A2pm->D-ala) (middle of chain); Two disacharide linked murein units, pentapeptide corsslinked tripeptide (A2pm->A2pm) (middle of chain); Three linked disacharide pentapeptide murein units (uncrosslinked, middle of chain); Three disacharide linked murein units (pentapeptide crosslinked tetrapeptide (A2pm->D-ala) tetrapeptide corsslinked tetrapeptide (A2pm->D-ala)) (middle of chain); Two disacharide linked murein units, tetrapeptide corsslinked tetrapeptide (A2pm->D-ala) (middle of chain); Three disacharide linked murein units (tetrapeptide crosslinked tetrapeptide (A2pm->D-ala) & tetrapeptide corsslinked tetrapeptide (A2pm->D-ala)) (middle of chain); Two linked disacharide pentapeptide and tetrapeptide murein units (uncrosslinked, middle of chain); Two linked disacharide tetrapeptide murein units (uncrosslinked, middle of chain); Two linked disacharide tetrapeptide and tripeptide murein units (uncrosslinked, middle of chain); Two linked disacharide pentapeptide and tripeptide murein units (uncrosslinked, middle of chain); L-Methionine; L Methionine S oxide; Undecaprenyl-diphospho-N-acetylmuramoyl-(N-acetylglucosamine)-L-ala-D-glu-meso-2,6-diaminopimeloyl-D-ala-D-ala; Undecaprenyl diphosphate; Nitrous oxide; NMN; Nitrite; Nitrate; Nitric oxide; Oxaloacetate; Undecaprenyl diphosphate galactose-rhamnose-mannose-abequose-acetyl; L Ornithine; Phenylacetic acid; Propionate (n-C3:0); Putrescine; Pullulan (n=1200 repeat units, alpha-1,4 and alph-1,6 bounds); Pyruvate; Sulfate; L-Tryptophan; L-Valine; Raffinose; Spermidine; Urea; D-Ribose; Salicin; D-Sorbitol.

Boundary reactions, extracellular space, both ways: Sulfur; Sucrose; Tetrathionate; Thymine; Toluene; Trehalose; Thiosulfate; Undecaprenyl phosphate; Uracil; Xanthine; Xylan (12 backbone units, 3 glcur side chain); Xylan (4 backbone units, 1 glcur side chain); Xylan (8 backbone units, 2 glcur side chain); Xylotriose; D-Xylose; Xylobiose; L-Xylulose.

Boundary reactions, cytosol, leaves the system: 4-Hydroxy-benzyl alcohol; 5'-deoxyribose; (2R,4S)-2-methyl-2,3,3,4-tetrahydroxytetrahydrofuran; Siroheme.